One subsystem of AGORA2 Lachnospiraceae nov ERR1022277, a genome-scale metabolic model of Lachnospiraceae nov ERR1022277, version 2.01: 3 reactions and 3 genes.
Reactions are grouped by the subsystem they have in other AGORA2 strains.

1. Oxaloacetate Decarboxylase, EC 1.1.1.38, 1.1.1.40, 4.1.1.-, 4.1.1.3
   H+ + Oxaloacetate => CO2 + Pyruvate  (cytoplasm)
   Genes: ERR1022277.contigs.RAST.CDS.2131 or ERR1022277.contigs.RAST.CDS.2132
   KEGG R00219; MetaNetX MNXR102097

2. Isocitrate:NADP+ Oxidoreductase (Decarboxylating) Ec:1.1.1.42
   Isocitrate + NADP+ <=> oxalatosuccinate(3-) + H+ + NADPH  (cytoplasm)
   Genes: ERR1022277.contigs.RAST.CDS.1138
   KEGG R01899; MetaNetX MNXR105340

3. Oxalosuccinate:NADP+ Oxidoreductase (Decarboxylating) Ec:1.1.1.42
   oxalatosuccinate(3-) + H+ => 2-Oxoglutarate + CO2  (cytoplasm)
   Genes: ERR1022277.contigs.RAST.CDS.1138
   KEGG R00268; MetaNetX MNXR105305

Genes: ERR1022277.contigs.RAST.CDS.2131, ERR1022277.contigs.RAST.CDS.2132, ERR1022277.contigs.RAST.CDS.1138

Subsystem: Unassigned